UDP-alpha-D-xylose biosynthesis in Rhizopogon vesiculosus

Class: Nucleotide-sugar biosynthesis. Proteins placed by automatic annotation (unreviewed entries).

Sub-pathway: UDP-alpha-D-xylose from UDP-alpha-D-glucuronate
Step 1 of 1: UDP-glucuronate decarboxylase (EC 4.1.1.35). Genes: AZE42_02983 (A0A1J8PEV4)
  UDP-alpha-D-glucuronate + H(+) = UDP-alpha-D-xylose + CO2 [RHEA:23916]
